GDP-L-fucose biosynthesis via de novo pathway in Paenibacillus prosopidis

Class: Nucleotide-sugar biosynthesis. Proteins placed by automatic annotation (unreviewed entries).

Sub-pathway: GDP-L-fucose from GDP-alpha-D-mannose
Step 2 of 2: GDP-L-fucose synthase (EC 1.1.1.271). Genes: fcl (DFP97_111180, A0A368VW90), fcl (DFP97_10288, A0A368W754)
  GDP-beta-L-fucose + NADP(+) = GDP-4-dehydro-alpha-D-rhamnose + NADPH + H(+) [RHEA:18885]
